Pathway: Linoleic acid metabolism - Ustilaginoidea virens
KEGG pathway uvi00591
Organism: Ustilaginoidea virens (Eukaryotes > Fungi > Ascomycetes > Sordariomycetes)
Genes are placed on KEGG's reference pathway by orthology. The organism may not use every step.
Only part of this genome's gene assignments is listed here.
Class: Metabolism > Lipid metabolism

## Reactions
* Phosphatidylcholine => Linoleate. Phosphatidylcholine + H2O <=> 1-Acyl-sn-glycero-3-phosphocholine + Linoleate (R07064, EC 3.1.1.4). Catalysed by TAG lipase / steryl ester hydrolase / phospholipase A2 / LPA acyltransferase: UV8b_03235 (66064013); cytosolic phospholipase A2: UV8b_00932 (66061710).
* Linoleate => (8E,10R,12Z)-10-Hydroperoxy-8,12-octadecadienoate. Linoleate + Oxygen <=> (8E,10R,12Z)-10-Hydroperoxy-8,12-octadecadienoate (R09811, EC 1.13.11.62). Catalysed by linoleate 10R-lipoxygenase: UV8b_05153 (66065931).
